Cell Envelope Biosynthesis in Mycobacterium kyorinense KUM060204T
Subsystem of EMBL GEMs Mycobacterium kyorinense KUM060204T, a genome-scale metabolic model of Mycobacterium kyorinense KUM060204T. It holds 102 reactions and 48 genes.
The model file names no subsystems; reactions are grouped by the subsystem or pathway that their identifiers have in BiGG, VMH, KEGG or MetaCyc, so a group may be only a fragment of its pathway.

1. 3-oxoacyl-[acyl-carrier-protein] reductase (n-C4:0) (3OAR40), EC 1.1.1.100
   Acetoacetyl-ACP + H+ + NADPH <-> (3R)-3-Hydroxyacyl-[acyl-carrier protein] + NADP+  (cytosol)
   Genes: WP_045373156.1 or WP_045375685.1 or WP_045377093.1 or WP_045377161.1 or WP_045377282.1 or WP_045384376.1

2. 3-hydroxyacyl-[acyl-carrier-protein] dehydratase (n-C4:0) (3HAD40), EC 4.2.1.58
   (3R)-3-Hydroxyacyl-[acyl-carrier protein] -> But-2-enoyl-[acyl-carrier protein] + H2O  (cytosol)

3. Enoyl-[acyl-carrier-protein] reductase (NADH) (n-C4:0) (EAR40x), EC 2.3.1.-
   But-2-enoyl-[acyl-carrier protein] + H+ + NADH -> Butyryl-ACP (n-C4:0ACP) + NAD+  (cytosol)
   Genes: WP_045381213.1

4. 3-oxoacyl-[acyl-carrier-protein] synthase (n-C6:0) (3OAS60), EC 2.3.1.86
   Butyryl-ACP (n-C4:0ACP) + H+ + Malonyl-[acyl-carrier protein] -> 3-Oxohexanoyl-[acyl-carrier protein] + Acyl carrier protein + CO2  (cytosol)
   Genes: WP_045373459.1

5. 3-oxoacyl-[acyl-carrier-protein] reductase (n-C6:0) (3OAR60), EC 2.3.1.86
   3-Oxohexanoyl-[acyl-carrier protein] + H+ + NADPH <-> (R)-3-Hydroxyhexanoyl-[acyl-carrier protein] + NADP+  (cytosol)
   Genes: WP_045373156.1 or WP_045375685.1 or WP_045377093.1 or WP_045377161.1 or WP_045377282.1 or WP_045384376.1

6. 3-hydroxyacyl-[acyl-carrier-protein] dehydratase (n-C6:0) (3HAD60), EC 4.2.1.59
   (R)-3-Hydroxyhexanoyl-[acyl-carrier protein] -> H2O + Trans-Hex-2-enoyl-[acyl-carrier protein]  (cytosol)

7. Enoyl-[acyl-carrier-protein] reductase (NADH) (n-C6:0) (EAR60x), EC 2.3.1.-
   H+ + NADH + Trans-Hex-2-enoyl-[acyl-carrier protein] -> Hexanoyl-ACP (n-C6:0ACP) + NAD+  (cytosol)
   Genes: WP_045381213.1

8. 3-oxoacyl-[acyl-carrier-protein] synthase (n-C8:0) (3OAS80), EC 2.3.1.86
   H+ + Hexanoyl-ACP (n-C6:0ACP) + Malonyl-[acyl-carrier protein] -> 3-Oxooctanoyl-[acyl-carrier protein] + Acyl carrier protein + CO2  (cytosol)
   Genes: WP_045373459.1

9. 3-oxoacyl-[acyl-carrier-protein] reductase (n-C8:0) (3OAR80), EC 2.3.1.86
   3-Oxooctanoyl-[acyl-carrier protein] + H+ + NADPH <-> (R)-3-Hydroxyoctanoyl-[acyl-carrier protein] + NADP+  (cytosol)
   Genes: WP_045373156.1 or WP_045375685.1 or WP_045377093.1 or WP_045377161.1 or WP_045377282.1 or WP_045384376.1

10. 3-hydroxyacyl-[acyl-carrier-protein] dehydratase (n-C8:0) (3HAD80), EC 4.2.1.59
   (R)-3-Hydroxyoctanoyl-[acyl-carrier protein] -> H2O + Trans-Oct-2-enoyl-[acyl-carrier protein]  (cytosol)

11. Enoyl-[acyl-carrier-protein] reductase (NADH) (n-C8:0) (EAR80x), EC 2.3.1.-
   H+ + NADH + Trans-Oct-2-enoyl-[acyl-carrier protein] -> NAD+ + Octanoyl-ACP (n-C8:0ACP)  (cytosol)
   Genes: WP_045381213.1

12. 3-oxoacyl-[acyl-carrier-protein] synthase (n-C10:0) (3OAS100), EC 2.3.1.86
   H+ + Malonyl-[acyl-carrier protein] + Octanoyl-ACP (n-C8:0ACP) -> 3-Oxodecanoyl-[acyl-carrier protein] + Acyl carrier protein + CO2  (cytosol)
   Genes: WP_045373459.1

13. 3-oxoacyl-[acyl-carrier-protein] reductase (n-C10:0) (3OAR100), EC 2.3.1.86
   3-Oxodecanoyl-[acyl-carrier protein] + H+ + NADPH <-> (R)-3-Hydroxydecanoyl-[acyl-carrier protein] + NADP+  (cytosol)
   Genes: WP_045373156.1 or WP_045375685.1 or WP_045377093.1 or WP_045377161.1 or WP_045377282.1 or WP_045384376.1

14. 3-hydroxyacyl-[acyl-carrier-protein] dehydratase (n-C10:0) (3HAD100), EC 4.2.1.59
   (R)-3-Hydroxydecanoyl-[acyl-carrier protein] -> H2O + Trans-Dec-2-enoyl-[acyl-carrier protein]  (cytosol)

15. Enoyl-[acyl-carrier-protein] reductase (NADH) (n-C10:0) (EAR100x), EC 2.3.1.-
   H+ + NADH + Trans-Dec-2-enoyl-[acyl-carrier protein] -> Decanoyl-ACP (n-C10:0ACP) + NAD+  (cytosol)
   Genes: WP_045381213.1

16. 3-oxoacyl-[acyl-carrier-protein] synthase (n-C12:0) (3OAS120), EC 2.3.1.86
   Decanoyl-ACP (n-C10:0ACP) + H+ + Malonyl-[acyl-carrier protein] -> 3-Oxododecanoyl-[acyl-carrier protein] + Acyl carrier protein + CO2  (cytosol)
   Genes: WP_045373459.1

17. 3-oxoacyl-[acyl-carrier-protein] reductase (n-C12:0) (3OAR120), EC 2.3.1.86
   3-Oxododecanoyl-[acyl-carrier protein] + H+ + NADPH <-> (R)-3-Hydroxydodecanoyl-[acyl-carrier protein] + NADP+  (cytosol)
   Genes: WP_045373156.1 or WP_045375685.1 or WP_045377093.1 or WP_045377161.1 or WP_045377282.1 or WP_045384376.1

18. 3-hydroxyacyl-[acyl-carrier-protein] dehydratase (n-C12:0) (3HAD120), EC 4.2.1.59
   (R)-3-Hydroxydodecanoyl-[acyl-carrier protein] -> H2O + Trans-Dodec-2-enoyl-[acyl-carrier protein]  (cytosol)

19. Enoyl-[acyl-carrier-protein] reductase (NADH) (n-C12:0) (EAR120x), EC 2.3.1.-
   H+ + NADH + Trans-Dodec-2-enoyl-[acyl-carrier protein] -> Dodecanoyl-ACP (n-C12:0ACP) + NAD+  (cytosol)
   Genes: WP_045381213.1

20. 3-oxoacyl-[acyl-carrier-protein] synthase (n-C14:0) (3OAS140), EC 2.3.1.86
   Dodecanoyl-ACP (n-C12:0ACP) + H+ + Malonyl-[acyl-carrier protein] -> 3-Oxotetradecanoyl-[acyl-carrier protein] + Acyl carrier protein + CO2  (cytosol)
   Genes: WP_045373459.1

21. 3-oxoacyl-[acyl-carrier-protein] reductase (n-C14:0) (3OAR140), EC 2.3.1.86
   3-Oxotetradecanoyl-[acyl-carrier protein] + H+ + NADPH <-> (R)-3-Hydroxytetradecanoyl-[acyl-carrier protein] + NADP+  (cytosol)
   Genes: WP_045373156.1 or WP_045375685.1 or WP_045377093.1 or WP_045377161.1 or WP_045377282.1 or WP_045384376.1

22. 3-hydroxyacyl-[acyl-carrier-protein] dehydratase (n-C14:0) (3HAD140), EC 4.2.1.59
   (R)-3-Hydroxytetradecanoyl-[acyl-carrier protein] -> H2O + Trans-Tetradec-2-enoyl-[acyl-carrier protein]  (cytosol)

23. Enoyl-[acyl-carrier-protein] reductase (NADH) (n-C14:0) (EAR140x), EC 2.3.1.-
   H+ + NADH + Trans-Tetradec-2-enoyl-[acyl-carrier protein] -> Myristoyl-ACP (n-C14:0ACP) + NAD+  (cytosol)
   Genes: WP_045381213.1

24. 3-oxoacyl-[acyl-carrier-protein] synthase (n-C16:0) (3OAS160), EC 2.3.1.86
   H+ + Malonyl-[acyl-carrier protein] + Myristoyl-ACP (n-C14:0ACP) -> 3-Oxohexadecanoyl-[acyl-carrier protein] + Acyl carrier protein + CO2  (cytosol)
   Genes: WP_045373459.1

25. 3-oxoacyl-[acyl-carrier-protein] reductase (n-C16:0) (3OAR160), EC 2.3.1.86
   3-Oxohexadecanoyl-[acyl-carrier protein] + H+ + NADPH <-> R-3-hydroxypalmitoyl-[acyl-carrier protein] + NADP+  (cytosol)
   Genes: WP_045373156.1 or WP_045375685.1 or WP_045377093.1 or WP_045377161.1 or WP_045377282.1 or WP_045384376.1

26. 3-hydroxyacyl-[acyl-carrier-protein] dehydratase (n-C16:0) (3HAD160), EC 4.2.1.59
   R-3-hydroxypalmitoyl-[acyl-carrier protein] -> H2O + Trans-Hexadec-2-enoyl-[acyl-carrier protein]  (cytosol)

27. Enoyl-[acyl-carrier-protein] reductase (NADH) (n-C16:0) (EAR160x), EC 1.3.1.9
   H+ + NADH + Trans-Hexadec-2-enoyl-[acyl-carrier protein] -> NAD+ + Palmitoyl-ACP (n-C16:0ACP)  (cytosol)
   Genes: WP_045381213.1

28. 3-oxoacyl-[acyl-carrier-protein] synthase (n-C18:0) (3OAS180), EC 2.3.1.41
   H+ + Malonyl-[acyl-carrier protein] + Palmitoyl-ACP (n-C16:0ACP) -> 3-Oxooctadecanoyl-[acyl-carrier protein] + Acyl carrier protein + CO2  (cytosol)
   Genes: WP_045373459.1

29. 3-oxoacyl-[acyl-carrier-protein] reductase (n-C18:0) (3OAR180), EC 1.1.1.100
   3-Oxooctadecanoyl-[acyl-carrier protein] + H+ + NADPH <-> (R)-3-Hydroxyoctadecanoyl-[acyl-carrier protein] + NADP+  (cytosol)
   Genes: WP_045373156.1 or WP_045375685.1 or WP_045377093.1 or WP_045377161.1 or WP_045377282.1 or WP_045384376.1

30. 3-hydroxyacyl-[acyl-carrier-protein] dehydratase (n-C18:0) (3HAD180), EC 4.2.1.61
   (R)-3-Hydroxyoctadecanoyl-[acyl-carrier protein] -> H2O + Trans-octadec-2-enoyl-[acyl-carrier protein]  (cytosol)

31. Enoyl-[acyl-carrier-protein] reductase (NADH) (n-C18:0) (EAR180x), EC 1.3.1.9
   H+ + NADH + Trans-octadec-2-enoyl-[acyl-carrier protein] -> NAD+ + Octadecanoyl-ACP (n-C18:0ACP)  (cytosol)
   Genes: WP_045381213.1

32. Trans-2-decenoyl-ACP isomerase (T2DECAI)
   Trans-Dec-2-enoyl-[acyl-carrier protein] <-> Cis-dec-3-enoyl-[acyl-carrier protein] (n-C10:1)  (cytosol)

33. 3-oxoacyl-[acyl-carrier-protein] synthase (n-C12:1) (3OAS121), EC 2.3.1.41
   Cis-dec-3-enoyl-[acyl-carrier protein] (n-C10:1) + H+ + Malonyl-[acyl-carrier protein] -> 3-oxo-cis-dodec-5-enoyl-[acyl-carrier protein] + Acyl carrier protein + CO2  (cytosol)
   Genes: WP_045373459.1

34. 3-oxoacyl-[acyl-carrier-protein] reductase (n-C12:1) (3OAR121), EC 1.1.1.100
   3-oxo-cis-dodec-5-enoyl-[acyl-carrier protein] + H+ + NADPH -> (R)-3-hydroxy-cis-dodec-5-enoyl-[acyl-carrier protein] + NADP+  (cytosol)
   Genes: WP_045373156.1 or WP_045375685.1 or WP_045377093.1 or WP_045377161.1 or WP_045377282.1 or WP_045384376.1

35. 3-hydroxyacyl-[acyl-carrier-protein] dehydratase (n-C12:1) (3HAD121), EC 4.2.1.61
   (R)-3-hydroxy-cis-dodec-5-enoyl-[acyl-carrier protein] -> H2O + Trans-3-cis-5-dodecenoyl-[acyl-carrier protein]  (cytosol)

36. Enoyl-[acyl-carrier-protein] reductase (NADH) (n-C12:1) (EAR121x), EC 1.3.1.9
   H+ + NADH + Trans-3-cis-5-dodecenoyl-[acyl-carrier protein] -> Cis-dodec-5-enoyl-[acyl-carrier protein] (n-C12:1) + NAD+  (cytosol)
   Genes: WP_045381213.1

37. 3-oxoacyl-[acyl-carrier-protein] synthase (n-C14:1) (3OAS141), EC 2.3.1.41
   Cis-dodec-5-enoyl-[acyl-carrier protein] (n-C12:1) + H+ + Malonyl-[acyl-carrier protein] -> 3-oxo-cis-myristol-7-eoyl-[acyl-carrier protein] + Acyl carrier protein + CO2  (cytosol)
   Genes: WP_045373459.1

38. 3-oxoacyl-[acyl-carrier-protein] reductase (n-C14:1) (3OAR141), EC 1.1.1.100
   3-oxo-cis-myristol-7-eoyl-[acyl-carrier protein] + H+ + NADPH -> (R)-3-hydroxy-cis-myristol-7-eoyl-[acyl-carrier protein] + NADP+  (cytosol)
   Genes: WP_045373156.1 or WP_045375685.1 or WP_045377093.1 or WP_045377161.1 or WP_045377282.1 or WP_045384376.1

39. 3-hydroxyacyl-[acyl-carrier-protein] dehydratase (n-C14:1) (3HAD141), EC 4.2.1.61
   (R)-3-hydroxy-cis-myristol-7-eoyl-[acyl-carrier protein] -> H2O + Trans-3-cis-7-myristoleoyl-[acyl-carrier protein]  (cytosol)

40. Enoyl-[acyl-carrier-protein] reductase (NADH) (n-C14:1) (EAR141x), EC 1.3.1.9
   H+ + NADH + Trans-3-cis-7-myristoleoyl-[acyl-carrier protein] -> NAD+ + Cis-tetradec-7-enoyl-[acyl-carrier protein] (n-C14:1)  (cytosol)
   Genes: WP_045381213.1

41. 3-oxoacyl-[acyl-carrier-protein] synthase (n-C16:1) (3OAS161), EC 2.3.1.41
   H+ + Malonyl-[acyl-carrier protein] + Cis-tetradec-7-enoyl-[acyl-carrier protein] (n-C14:1) -> 3-oxo-cis-palm-9-eoyl-[acyl-carrier protein] + Acyl carrier protein + CO2  (cytosol)
   Genes: WP_045373459.1

42. 3-oxoacyl-[acyl-carrier-protein] reductase (n-C16:1) (3OAR161), EC 1.1.1.100
   3-oxo-cis-palm-9-eoyl-[acyl-carrier protein] + H+ + NADPH -> (R)-3-hydroxy-cis-palm-9-eoyl-[acyl-carrier protein] + NADP+  (cytosol)
   Genes: WP_045373156.1 or WP_045375685.1 or WP_045377093.1 or WP_045377161.1 or WP_045377282.1 or WP_045384376.1

43. 3-hydroxyacyl-[acyl-carrier-protein] dehydratase (n-C16:1) (3HAD161), EC 4.2.1.61
   (R)-3-hydroxy-cis-palm-9-eoyl-[acyl-carrier protein] -> H2O + Trans-3-cis-9-palmitoleoyl-[acyl-carrier protein]  (cytosol)

44. Enoyl-[acyl-carrier-protein] reductase (NADH) (n-C16:1) (EAR161x), EC 1.3.1.9
   H+ + NADH + Trans-3-cis-9-palmitoleoyl-[acyl-carrier protein] -> Cis-hexadec-9-enoyl-[acyl-carrier protein] (n-C16:1) + NAD+  (cytosol)
   Genes: WP_045381213.1

45. 3-oxoacyl-[acyl-carrier-protein] synthase (n-C18:1) (3OAS181), EC 2.3.1.179
   H+ + Cis-hexadec-9-enoyl-[acyl-carrier protein] (n-C16:1) + Malonyl-[acyl-carrier protein] -> 3-oxo-cis-vacc-11-enoyl-[acyl-carrier protein] + Acyl carrier protein + CO2  (cytosol)
   Genes: WP_045373459.1

46. 3-oxoacyl-[acyl-carrier-protein] reductase (n-C18:1) (3OAR181), EC 1.1.1.100
   3-oxo-cis-vacc-11-enoyl-[acyl-carrier protein] + H+ + NADPH -> (R)-3-hydroxy-cis-vacc-11-enoyl-[acyl-carrier protein] + NADP+  (cytosol)
   Genes: WP_045373156.1 or WP_045375685.1 or WP_045377093.1 or WP_045377161.1 or WP_045377282.1 or WP_045384376.1

47. 3-hydroxyacyl-[acyl-carrier-protein] dehydratase (n-C18:1) (3HAD181), EC 4.2.1.61
   (R)-3-hydroxy-cis-vacc-11-enoyl-[acyl-carrier protein] -> H2O + Trans-3-cis-11-vacceoyl-[acyl-carrier protein]  (cytosol)

48. Enoyl-[acyl-carrier-protein] reductase (NADH) (n-C18:1) (EAR181x), EC 1.3.1.9
   H+ + NADH + Trans-3-cis-11-vacceoyl-[acyl-carrier protein] -> NAD+ + Cis-octadec-11-enoyl-[acyl-carrier protein] (n-C18:1)  (cytosol)
   Genes: WP_045381213.1

49. D-alanine-D-alanine ligase (reversible) (ALAALAr), EC 6.3.2.4
   2 D-Alanine + ATP <-> ADP + D-Alanyl-D-alanine + H+ + Phosphate  (cytosol)
   Genes: WP_045380939.1

50. UDP-N-acetylmuramoyl-L-alanyl-D-glutamyl-meso-2,6-diaminopimeloyl-D-alanyl-D-alanine synthetase (UGMDDS), EC 6.3.2.10
   D-Alanyl-D-alanine + ATP + UDP-N-acetylmuramoyl-L-alanyl-D-gamma-glutamyl-meso-2,6-diaminopimelate -> ADP + H+ + Phosphate + UDP-N-acetylmuramoyl-L-alanyl-D-glutamyl-meso-2,6-diaminopimeloyl-D-alanyl-D-alanine  (cytosol)
   Genes: WP_045385601.1

51. Phospho-N-acetylmuramoyl-pentapeptide-transferase (meso-2,6-diaminopimelate) (PAPPT3), EC 2.7.8.13
   Undecaprenyl phosphate + UDP-N-acetylmuramoyl-L-alanyl-D-glutamyl-meso-2,6-diaminopimeloyl-D-alanyl-D-alanine -> Undecaprenyl-diphospho-N-acetylmuramoyl-L-alanyl-D-glutamyl-meso-2,6-diaminopimeloyl-D-alanyl-D-alanine + UMP  (cytosol)
   Genes: WP_045385598.1

52. UDP-N-acetylglucosamine-N-acetylmuramyl-(pentapeptide)pyrophosphoryl-undecaprenol N-acetylglucosamine transferase (UAGPT3), EC 2.4.1.227
   UDP-N-acetyl-D-glucosamine + Undecaprenyl-diphospho-N-acetylmuramoyl-L-alanyl-D-glutamyl-meso-2,6-diaminopimeloyl-D-alanyl-D-alanine -> H+ + Undecaprenyl-diphospho-N-acetylmuramoyl-(N-acetylglucosamine)-L-ala-D-glu-meso-2,6-diaminopimeloyl-D-ala-D-ala + UDP  (cytosol)
   Genes: WP_045385592.1

53. PBP substrate translocator (UAAGMDt)
   Undecaprenyl-diphospho-N-acetylmuramoyl-(N-acetylglucosamine)-L-ala-D-glu-meso-2,6-diaminopimeloyl-D-ala-D-ala [cytosol] <-> Undecaprenyl-diphospho-N-acetylmuramoyl-(N-acetylglucosamine)-L-ala-D-glu-meso-2,6-diaminopimeloyl-D-ala-D-ala [extracellular space]
   Genes: WP_045383156.1

54. Ethanolamine ammonia-lyase (ETHAAL), EC 4.3.1.7
   Ethanolamine -> Acetaldehyde + Ammonium  (cytosol)

55. Fatty-acid-CoA ligase (decanoate transport via vectoral Co-A coupling) (FACOAL100t2pp)
   ATP [cytosol] + CoA [cytosol] + Decanoate (n-C10:0) [periplasm] + H+ [periplasm] -> AMP [cytosol] + Decanoyl-CoA (n-C10:0CoA) [cytosol] + H+ [cytosol] + Diphosphate [cytosol]
   Genes: WP_045374312.1 or WP_045377712.1 or WP_045378017.1 or WP_045380437.1 or WP_045383063.1 or WP_045384925.1 or WP_045385355.1 or WP_081968325.1

56. Fatty-acid-CoA ligase (dodecanoate transport via vectoral Co-A coupling) (FACOAL120t2pp)
   ATP [cytosol] + CoA [cytosol] + Dodecanoate (n-C12:0) [periplasm] + H+ [periplasm] -> AMP [cytosol] + Dodecanoyl-CoA (n-C12:0CoA) [cytosol] + H+ [cytosol] + Diphosphate [cytosol]
   Genes: WP_045374312.1 or WP_045377712.1 or WP_045378017.1 or WP_045380437.1 or WP_045383063.1 or WP_045384925.1 or WP_045385355.1 or WP_081968325.1

57. Fatty-acid-CoA thioesterase (dodecanoate) (FACOAE120), EC 3.1.2.2
   Dodecanoyl-CoA (n-C12:0CoA) + H2O -> CoA + Dodecanoate (n-C12:0) + H+  (cytosol)
   Genes: WP_045375506.1

58. Fatty-acid-CoA ligase (tetradecanoate transport via vectoral Co-A coupling) (FACOAL140t2pp)
   ATP [cytosol] + CoA [cytosol] + H+ [periplasm] + Tetradecanoate (n-C14:0) [periplasm] -> AMP [cytosol] + H+ [cytosol] + Diphosphate [cytosol] + Tetradecanoyl-CoA (n-C14:0CoA) [cytosol]
   Genes: WP_045374312.1 or WP_045377712.1 or WP_045378017.1 or WP_045380437.1 or WP_045383063.1 or WP_045384925.1 or WP_045385355.1 or WP_081968325.1

59. Fatty-acid-CoA thioesterase (tetradecanoate) (FACOAE140), EC 3.1.2.2
   H2O + Tetradecanoyl-CoA (n-C14:0CoA) -> CoA + H+ + Tetradecanoate (n-C14:0)  (cytosol)
   Genes: WP_045375506.1 or WP_045383338.1

60. Fatty-acid-CoA ligase (tetradecenoate transport via vectoral Co-A coupling) (FACOAL141t2pp)
   ATP [cytosol] + CoA [cytosol] + H+ [periplasm] + Tetradecenoate (n-C14:1) [periplasm] -> AMP [cytosol] + H+ [cytosol] + Diphosphate [cytosol] + Tetradecenoyl-CoA (n-C14:1CoA) [cytosol]
   Genes: WP_045374312.1 or WP_045377712.1 or WP_045378017.1 or WP_045380437.1 or WP_045383063.1 or WP_045384925.1 or WP_081968325.1

61. Fatty-acid-CoA thioesterase (tetradecenoate) (FACOAE141)
   H2O + Tetradecenoyl-CoA (n-C14:1CoA) -> CoA + H+ + Tetradecenoate (n-C14:1)  (cytosol)
   Genes: WP_045375506.1

62. Fatty-acid-CoA ligase (hexadecanoate transport via vectoral Co-A coupling) (FACOAL160t2pp)
   ATP [cytosol] + CoA [cytosol] + H+ [periplasm] + Hexadecanoate (n-C16:0) [periplasm] -> AMP [cytosol] + H+ [cytosol] + Palmitoyl-CoA (n-C16:0CoA) [cytosol] + Diphosphate [cytosol]
   Genes: WP_045374312.1 or WP_045377712.1 or WP_045378017.1 or WP_045380437.1 or WP_045383063.1 or WP_045384925.1 or WP_045385355.1 or WP_081968325.1

63. Fatty-acid-CoA thioesterase (hexadecanoate) (FACOAE160), EC 3.1.2.22
   H2O + Palmitoyl-CoA (n-C16:0CoA) -> CoA + H+ + Hexadecanoate (n-C16:0)  (cytosol)
   Genes: WP_045375506.1 or WP_045383338.1

64. Fatty-acid-CoA ligase (hexadecenoate transport via vectoral Co-A coupling) (FACOAL161t2pp)
   ATP [cytosol] + CoA [cytosol] + H+ [periplasm] + Hexadecenoate (n-C16:1) [periplasm] -> AMP [cytosol] + H+ [cytosol] + Hexadecenoyl-CoA (n-C16:1CoA) [cytosol] + Diphosphate [cytosol]
   Genes: WP_045374312.1 or WP_045377712.1 or WP_045378017.1 or WP_045380437.1 or WP_045383063.1 or WP_045384925.1 or WP_081968325.1

65. Fatty-acid-CoA thioesterase (hexadecenoate) (FACOAE161)
   H2O + Hexadecenoyl-CoA (n-C16:1CoA) -> CoA + H+ + Hexadecenoate (n-C16:1)  (cytosol)
   Genes: WP_045375506.1

66. Fatty-acid-CoA ligase (octadecanoate transport via vectoral Co-A coupling) (FACOAL180t2pp)
   ATP [cytosol] + CoA [cytosol] + H+ [periplasm] + Octadecanoate (n-C18:0) [periplasm] -> AMP [cytosol] + H+ [cytosol] + Diphosphate [cytosol] + Stearoyl-CoA (n-C18:0CoA) [cytosol]
   Genes: WP_045374312.1 or WP_045377712.1 or WP_045378017.1 or WP_045380437.1 or WP_045383063.1 or WP_045384925.1 or WP_081968325.1

67. Fatty-acid-CoA thioesterase (octadecanoate) (FACOAE180), EC 3.1.2.2
   H2O + Stearoyl-CoA (n-C18:0CoA) -> CoA + H+ + Octadecanoate (n-C18:0)  (cytosol)
   Genes: WP_045375506.1 or WP_045383338.1

68. Fatty-acid-CoA ligase (octadecenoate transport via vectoral Co-A coupling) (FACOAL181t2pp)
   ATP [cytosol] + CoA [cytosol] + H+ [periplasm] + Octadecenoate (n-C18:1) [periplasm] -> AMP [cytosol] + H+ [cytosol] + Octadecenoyl-CoA (n-C18:1CoA) [cytosol] + Diphosphate [cytosol]
   Genes: WP_045374312.1 or WP_045377712.1 or WP_045378017.1 or WP_045380437.1 or WP_045383063.1 or WP_045384925.1 or WP_081968325.1

69. Fatty-acid-CoA thioesterase (octadecenoate) (FACOAE181)
   H2O + Octadecenoyl-CoA (n-C18:1CoA) -> CoA + H+ + Octadecenoate (n-C18:1)  (cytosol)
   Genes: WP_045375506.1

70. Fatty-acid-CoA ligase (hexanoate transport via vectoral Co-A coupling) (FACOAL60t2pp)
   ATP [cytosol] + CoA [cytosol] + H+ [periplasm] + Hexanoate (n-C6:0) [periplasm] -> AMP [cytosol] + H+ [cytosol] + Hexanoyl-CoA (n-C6:0CoA) [cytosol] + Diphosphate [cytosol]
   Genes: WP_045374312.1 or WP_045377712.1 or WP_045378017.1 or WP_045380437.1 or WP_045383063.1 or WP_045384925.1 or WP_045385355.1 or WP_081968325.1

71. Fatty-acid-CoA thioesterase (hexanoate) (FACOAE60)
   H2O + Hexanoyl-CoA (n-C6:0CoA) -> CoA + H+ + Hexanoate (n-C6:0)  (cytosol)
   Genes: WP_045375506.1

72. Fatty-acid-CoA ligase (octanoate transport via vectoral Co-A coupling) (FACOAL80t2pp)
   ATP [cytosol] + CoA [cytosol] + H+ [periplasm] + Octanoate (n-C8:0) [periplasm] -> AMP [cytosol] + H+ [cytosol] + Octanoyl-CoA (n-C8:0CoA) [cytosol] + Diphosphate [cytosol]
   Genes: WP_045374312.1 or WP_045377712.1 or WP_045378017.1 or WP_045380437.1 or WP_045383063.1 or WP_045384925.1 or WP_045385355.1 or WP_081968325.1

73. Fatty-acid-CoA thioesterase (octanoate) (FACOAE80)
   H2O + Octanoyl-CoA (n-C8:0CoA) -> CoA + H+ + Octanoate (n-C8:0)  (cytosol)
   Genes: WP_045375506.1

74. Glucosamine-1-phosphate N-acetyltransferase (G1PACT), EC 2.3.1.157
   Acetyl-CoA + D-Glucosamine 1-phosphate -> N-Acetyl-D-glucosamine 1-phosphate + CoA + H+  (cytosol)
   Genes: WP_045375124.1

75. UDP-N-acetylglucosamine diphosphorylase (UAGDP), EC 2.7.7.23
   N-Acetyl-D-glucosamine 1-phosphate + H+ + UTP -> Diphosphate + UDP-N-acetyl-D-glucosamine  (cytosol)
   Genes: WP_045375124.1

76. UDP-N-acetylglucosamine 1-carboxyvinyltransferase (UAGCVT), EC 2.5.1.7
   Phosphoenolpyruvate + UDP-N-acetyl-D-glucosamine -> Phosphate + UDP-N-acetyl-3-O-(1-carboxyvinyl)-D-glucosamine  (cytosol)
   Genes: WP_045380039.1

77. UDP-N-acetylenolpyruvoylglucosamine reductase (UAPGR), EC 1.3.1.98
   H+ + NADPH + UDP-N-acetyl-3-O-(1-carboxyvinyl)-D-glucosamine -> NADP+ + UDP-N-acetylmuramate  (cytosol)
   Genes: WP_045385261.1

78. UDP-N-acetylmuramoyl-L-alanine synthetase (UAMAS), EC 6.3.2.8
   L-Alanine + ATP + UDP-N-acetylmuramate -> ADP + H+ + Phosphate + UDP-N-acetylmuramoyl-L-alanine  (cytosol)
   Genes: WP_045385608.1

79. UDP-N-acetylmuramoyl-L-alanyl-D-glutamate synthetase (UAMAGS), EC 6.3.2.9
   ATP + D-Glutamate + UDP-N-acetylmuramoyl-L-alanine -> ADP + H+ + Phosphate + UDP-N-acetylmuramoyl-L-alanyl-D-glutamate  (cytosol)
   Genes: WP_045385595.1

80. UDP-N-acetylmuramoyl-L-alanyl-D-glutamyl-meso-2,6-diaminopimelate synthetase (UAAGDS), EC 6.3.2.13
   Meso-2,6-Diaminoheptanedioate + ATP + UDP-N-acetylmuramoyl-L-alanyl-D-glutamate -> ADP + H+ + Phosphate + UDP-N-acetylmuramoyl-L-alanyl-D-gamma-glutamyl-meso-2,6-diaminopimelate  (cytosol)
   Genes: WP_045376023.1

81. Alpha-D-glucose cytidylyltransferase (G1PCTYT), EC 2.7.7.33
   CTP + D-Glucose 1-phosphate + H+ <-> Diphosphate + CDP-glucose  (cytosol)
   Genes: WP_045381525.1

82. CDP glucose 4 6 dehydratase (CDPGLC46DH), EC 4.2.1.45
   CDP-glucose -> H2O + CDP-4-dehydro-6-deoxy-D-glucose  (cytosol)

83. CDP 4 dehydro 6 deoxyglucose reductase (CDP4D6DGLCRx)
   H+ + NADH + CDP-4-dehydro-6-deoxy-D-glucose -> H2O + NAD+ + CDP-4-dehydro-3-6-dideoxy-D-glucose  (cytosol)

84. CDP abequose synthase (CDPABEQS)
   H+ + NADH + CDP-4-dehydro-3-6-dideoxy-D-glucose -> NAD+ + CDP-abequose  (cytosol)

85. Abequosyl transferase (UDCPAT)
   CDP-abequose + Undecaprenyl diphosphate galactose-rhamnose-mannose -> CDP + H+ + Undecaprenyl diphosphate galactose-rhamnose-mannose-abequose  (cytosol)

86. O-antigen Acetyl-Transferase (OACT)
   Acetyl-CoA + Undecaprenyl diphosphate galactose-rhamnose-mannose-abequose -> CoA + Undecaprenyl diphosphate galactose-rhamnose-mannose-abequose-acetyl  (cytosol)

87. Glucose-1-phosphate thymidylyltransferase (G1PTT), EC 2.7.7.24
   DTTP + D-Glucose 1-phosphate + H+ -> DTDPglucose + Diphosphate  (cytosol)
   Genes: WP_045376706.1 or WP_045381525.1

88. DTDPglucose 4,6-dehydratase (TDPGDH), EC 4.2.1.46
   DTDPglucose -> DTDP-4-dehydro-6-deoxy-D-glucose + H2O  (cytosol)
   Genes: WP_045373678.1 or WP_045375249.1 or WP_045382193.1 or WP_045385379.1

89. DTDP-4-dehydrorhamnose 3,5-epimerase (TDPDRE), EC 5.1.3.13
   DTDP-4-dehydro-6-deoxy-D-glucose -> DTDP-4-dehydro-6-deoxy-L-mannose  (cytosol)
   Genes: WP_045373681.1 or WP_045381534.1

90. DTDP-4-dehydrorhamnose reductase (TDPDRR), EC 1.1.1.133
   DTDP-4-dehydro-6-deoxy-L-mannose + H+ + NADPH -> DTDP-L-rhamnose + NADP+  (cytosol)
   Genes: WP_045381503.1

91. Rhamnosyl transferase (UDCPRT)
   DTDP-L-rhamnose + Undecaprenyl diphosphate galactose -> DTDP + H+ + Undecaprenyl diphosphate galactose-rhamnose  (cytosol)

92. Mannosyl transferase (UDCPMT)
   GDP-D-mannose + Undecaprenyl diphosphate galactose-rhamnose -> GDP + H+ + Undecaprenyl diphosphate galactose-rhamnose-mannose  (cytosol)

93. UTP-glucose-1-phosphate uridylyltransferase (irreversible) (GALUi), EC 2.7.7.9
   D-Glucose 1-phosphate + H+ + UTP -> Diphosphate + UDPglucose  (cytosol)
   Genes: WP_045381596.1

94. UDPglucose 6-dehydrogenase (UDPGD), EC 1.1.1.22
   H2O + 2 NAD+ + UDPglucose -> 3 H+ + 2 NADH + UDP-D-glucuronate  (cytosol)
   Genes: WP_045376696.1 or WP_045385381.1

95. Glutamine-fructose-6-phosphate transaminase (GF6PTA), EC 2.6.1.16
   D-Fructose 6-phosphate + L-Glutamine -> D-Glucosamine 6-phosphate + L-Glutamate  (cytosol)
   Genes: WP_045377718.1 or WP_045382703.1

96. Phosphoglucosamine mutase (PGAMT), EC 5.4.2.10
   D-Glucosamine 1-phosphate <-> D-Glucosamine 6-phosphate  (cytosol)

97. Glutamate racemase (GLUR), EC 5.1.1.3
   D-Glutamate <-> L-Glutamate  (cytosol)
   Genes: WP_045383965.1

98. Myo-inositol 1-phosphatase (MI1PP), EC 3.1.3.25
   H2O + 1D-myo-Inositol 1-phosphate -> Myo-Inositol + Phosphate  (cytosol)
   Genes: WP_045379239.1 or WP_045382347.1

99. Undecaprenyl-diphosphatase (UDCPDP)
   H2O + Undecaprenyl diphosphate -> H+ + Phosphate + Undecaprenyl phosphate  (cytosol)
   Genes: WP_045379543.1

100. Undecaprenol-phosphate galactosephosphotransferase (UDCPGT)
   2 H+ + Undecaprenyl phosphate + UDPgalactose -> UMP + Undecaprenyl diphosphate galactose  (cytosol)

101. GDP-mannose phyrophosphatase (GDPMNP), EC 3.6.1.21
   GDP-D-mannose + H2O -> GMP + 2 H+ + D-Mannose 1-phosphate  (cytosol)

102. Mannose-1-phosphate guanylyltransferase (GDP) (MAN1PT2), EC 2.7.7.22
   GDP + H+ + D-Mannose 1-phosphate -> GDP-D-mannose + Phosphate  (cytosol)
   Genes: WP_045381397.1